Pathway: Insulin resistance - Neophocaena asiaeorientalis asiaeorientalis (Yangtze finless porpoise)
KEGG pathway nasi04931
Organism: Neophocaena asiaeorientalis asiaeorientalis (Yangtze finless porpoise) (Eukaryotes > Animals > Mammals > Artiodactyla)
Projected from a reference pathway through KEGG orthologs, so not all of it need apply to this organism.
Class: Human Diseases > Endocrine and metabolic disease

Insulin resistance is a condition where cells become resistant to the effects of insulin. It is often found in people with health disorders, including obesity, type 2 diabetes mellitus, non-alcoholic fatty liver disease, and cardiovascular diseases. In this diagram multiple mechanisms underlying insulin resistance are shown: (a) increased phosphorylation of IRS (insulin receptor substrate) protein through serine/threonine kinases, such as JNK1 and IKKB, and protein kinase C, (b) increased IRS-1 proteasome degradation via mTOR signaling pathway, (c) decreased activation of signaling molecules including PI3K and AKT, (d) increase in activity of phosphatases including PTPs, PTEN, and PP2A. Regulatory actions such as oxidative stress, mitochondrial dysfunction, accumulation of intracellular lipid derivatives (diacylglycrol and ceramides), and inflammation (via IL-6 and TNFA) contribute to these mechanisms. Consequently, insulin resistance causes reduced GLUT4 translocation, resulting in glucose takeup and glycogen synthesis in skeletal muscle as well as increased hepatic gluconeogenesis and decreased glycogen synthesis in liver. At the bottom of the diagram, interplay between O-GlcNAcylation and serine/threonine phosphorylation is shown. Studies suggested that elevated O-GlcNAc level was correlated to high glucose-induced insulin resistance. Donor UDP-GlcNAc is induced through hexosamine biosynthesis pathway and added to proteins by O-GlcNAc transferase. Elevation of O-GlcNAc modification alters phosphorylation and function of key insulin signaling proteins including IRS-1, PI3K, PDK1, Akt and other transcription factor and cofactors, resulting in the attenuation of insulin signaling cascade.

Interactions and regulation (reference wiring, genes placed by orthology)
  PTPN1 group (PTPN1, PTPN11, PTPRF, 112409948 [PTPN11]) inhibits INSR.
  PTPN1 group inhibits IRS1 by dephosphorylation.
  INSR activates IRS1 by phosphorylation.
  IRS1 activates PIK3CD group (PIK3CD, PIK3CB, PIK3CA, PIK3R1, PIK3R3, PIK3R2).
  PIK3CD group activates PRKCZ.
  INS indirectly activates RPS6KA3 group (RPS6KA3, RPS6KA2, RPS6KA1, RPS6KA6).
  INS activates INSR.
  RPS6KA3 group activates PPP1CA group (PPP1CA, PPP1CC, PPP1CB, PPP1R3C, PPP1R3D, PPP1R3E, PPP1R3B, PPP1R3A) by phosphorylation.
  PPP1CA group activates GYS1/GYS2 by dephosphorylation.
  GYS1/GYS2 activates Starch.
  PRKCB inhibits INSR by phosphorylation.
  MTOR activates RPS6KB2/RPS6KB1 by phosphorylation.
  RPS6KB2/RPS6KB1 inhibits IRS1 by phosphorylation.
  GSK3B inhibits GYS1/GYS2 by phosphorylation.
  TRIB3 inhibits AKT3/AKT1/AKT2.
  PRKAA1 group (PRKAA1, PRKAA2, PRKAB2, PRKAB1, PRKAG3, PRKAG2, PRKAG1) inhibits ACACB by phosphorylation.
  Malonyl-CoA inhibits CPT1B.
  N-Acylsphingosine activates PRKCQ/PRKCB/PRKCD and PTPA.
  PRKCQ/PRKCB/PRKCD inhibits IRS1 by phosphorylation.
  PTPA inhibits AKT3/AKT1/AKT2 by dephosphorylation.
  INS indirectly activates NR1H3/NR1H2 and SREBF1.
  INSR activates IRS2 by phosphorylation.
  IRS1 activates PIK3CD group.
  IRS2 activates PIK3CD group.
  NR1H3/NR1H2 indirectly activates SREBF1.
  SREBF1 induces expression of ACACB.
  PPP1CA group indirectly inhibits PYGM/PYGB/PYGL by dephosphorylation.
  PYGM/PYGB/PYGL indirectly activates D-Glucose.
  D-Fructose acts indirectly on PPARGC1B.
  D-Fructose indirectly activates MLX/MLXIPL/MLXIP.
  PPARGC1B activates SREBF1 and MLX/MLXIPL/MLXIP.
  MLX/MLXIPL/MLXIP induces expression of ACACB.
  D-Glucose acts indirectly on PTPA.
  PTPA activates MLX/MLXIPL/MLXIP by dephosphorylation.
  PPARGC1A activates PPARA.
  PPARA activates TRIB3.
  FOXO1 induces expression of PCK1/PCK2 and G6PC3/G6PC1/G6PC2.
  G6PC3/G6PC1/G6PC2 indirectly activates D-Glucose.
  PCK1/PCK2 indirectly activates D-Glucose.
  Malonyl-CoA inhibits CPT1A.
  Diacylglycerol activates PRKCE and IKBKB.
  PRKCE activates MAPK8/MAPK10/MAPK9.
  PRKCE inhibits INSR by phosphorylation.
  MAPK8/MAPK10/MAPK9 inhibits IRS2 by phosphorylation.
  INSR activates OGT by phosphorylation.
  IRS1 activates PIK3CD group by phosphorylation.
  PIK3CD group activates Phosphatidylinositol-3,4,5-trisphosphate.
  Phosphatidylinositol-3,4,5-trisphosphate activates PDPK1.
  PDPK1 activates AKT3/AKT1/AKT2 by phosphorylation.
  AKT3/AKT1/AKT2 activates NOS3 by phosphorylation.
  AKT3/AKT1/AKT2 inhibits GSK3B and FOXO1 by phosphorylation.
  NOS3 activates Nitric oxide.
  GYS1/GYS2 glycosylates OGT.
  GYS1/GYS2 activates (Gal)3 (GlcNAc)4 (Man)3.
  OGT inhibits IRS1, PIK3CD group, PDPK1 and AKT3/AKT1/AKT2 by glycosylation.
  OGT glycosylates NOS3, GSK3B, NR1H3/NR1H2 and MLX/MLXIPL/MLXIP.
  PTEN inhibits Phosphatidylinositol-3,4,5-trisphosphate by dephosphorylation.
  OGA indirectly inhibits OGT.
  IL6 indirectly activates STAT3.
  STAT3 induces expression of SOCS3.
  SOCS3 indirectly inhibits IRS1.
  Nitric oxide inhibits IRS1.
  TNF activates TNFRSF1A.
  TNFRSF1A indirectly activates MAPK8/MAPK10/MAPK9 and IKBKB.
  IKBKB phosphorylates NFKBIA.
  IKBKB inhibits IRS1 by phosphorylation.
  NFKBIA dissociates from NFKB1/RELA.
  NFKB1/RELA indirectly activates NOS3.
  NFKB1/RELA induces expression of IL6 and TNF.
  NOS3 indirectly activates Nitric oxide.
  MAPK8/MAPK10/MAPK9 inhibits IRS1 by phosphorylation.
  SOCS3 acts indirectly on SREBF1.
  SOCS3 inhibits IRS1 and IRS2.
  SREBF1 indirectly inhibits IRS2.
  IKBKB inhibits IRS2 by phosphorylation.
  OGT glycosylates CRTC2 and FOXO1.
  CRTC2 activates CREB1 group (CREB1, CREB3L1, CREB3L2, CREB3, CREB3L3, CREB3L4, CREB5).
  CREB1 group indirectly activates PPARGC1A.
  PPARGC1A activates OGT.

Genes
  INS (112402369): insulin [K04526]
  RPS6KA3 (112395967): ribosomal protein S6 kinase alpha-3 isoform X1 [K04373; EC 2.7.11.1]
  RPS6KA2 (112399649): ribosomal protein S6 kinase alpha-2 isoform X1 [K04373; EC 2.7.11.1]
  RPS6KA1 (112414240): ribosomal protein S6 kinase alpha-1 isoform X1 [K04373; EC 2.7.11.1]
  RPS6KA6 (112401154): ribosomal protein S6 kinase alpha-6 [K04373; EC 2.7.11.1]
  PPP1CA (112402102): serine/threonine-protein phosphatase PP1-alpha catalytic subunit [K06269; EC 3.1.3.16]
  PPP1CC (112408799): serine/threonine-protein phosphatase PP1-gamma catalytic subunit isoform X1 [K06269; EC 3.1.3.16]
  PPP1CB (112390556): serine/threonine-protein phosphatase PP1-beta catalytic subunit [K06269; EC 3.1.3.16]
  PPP1R3C (112396041): protein phosphatase 1 regulatory subunit 3C [K07189]
  PPP1R3D (112402954): protein phosphatase 1 regulatory subunit 3D [K07189]
  PPP1R3E (112405014): LOW QUALITY PROTEIN: protein phosphatase 1 regulatory subunit 3E [K07189]
  PPP1R3B (112413216): protein phosphatase 1 regulatory subunit 3B isoform X1 [K07189]
  PPP1R3A (112408251): protein phosphatase 1 regulatory subunit 3A [K07189]
  INSR (112400209): insulin receptor isoform X1 [K04527; EC 2.7.10.1]
  IRS1 (112396733): insulin receptor substrate 1 [K16172]
  PTPN1 (112403107): tyrosine-protein phosphatase non-receptor type 1 [K05696; EC 3.1.3.48]
  PTPN11 (112397307): tyrosine-protein phosphatase non-receptor type 11 isoform X1 [K07293; EC 3.1.3.48]
  112409948: tyrosine-protein phosphatase non-receptor type 11-like isoform X1 [K07293; EC 3.1.3.48]
  PTPRF (112399525): receptor-type tyrosine-protein phosphatase F [K05695; EC 3.1.3.48]
  PIK3CD (112402798): phosphatidylinositol 4,5-bisphosphate 3-kinase catalytic subunit delta isoform isoform X1 [K00922; EC 2.7.1.153]
  PIK3CB (112403325): phosphatidylinositol 4,5-bisphosphate 3-kinase catalytic subunit beta isoform [K00922; EC 2.7.1.153]
  PIK3CA (112406349): LOW QUALITY PROTEIN: phosphatidylinositol 4,5-bisphosphate 3-kinase catalytic subunit alpha isoform [K00922; EC 2.7.1.153]
  PIK3R1 (112404930): phosphatidylinositol 3-kinase regulatory subunit alpha isoform X1 [K02649]
  PIK3R3 (112400438): phosphatidylinositol 3-kinase regulatory subunit gamma [K02649]
  PIK3R2 (112414874): phosphatidylinositol 3-kinase regulatory subunit beta [K02649]
  AKT3 (112405757): RAC-gamma serine/threonine-protein kinase isoform X1 [K04456; EC 2.7.11.1]
  AKT1 (112408453): RAC-alpha serine/threonine-protein kinase [K04456; EC 2.7.11.1]
  AKT2 (112415459): RAC-beta serine/threonine-protein kinase [K04456; EC 2.7.11.1]
  MTOR (112402675): serine/threonine-protein kinase mTOR isoform X1 [K07203; EC 2.7.11.1]
  RPS6KB2 (112402503): ribosomal protein S6 kinase beta-2 [K04688; EC 2.7.11.1]
  RPS6KB1 (112408022): ribosomal protein S6 kinase beta-1 isoform X1 [K04688; EC 2.7.11.1]
  PRKCB (112399411): protein kinase C beta type isoform X1 [K19662; EC 2.7.11.13]
  IL6 (112395338): interleukin-6 [K05405]
  STAT3 (112399936): signal transducer and activator of transcription 3 isoform X1 [K04692]
  SOCS3 (112410494): suppressor of cytokine signaling 3 [K04696]
  GSK3B (112415982): glycogen synthase kinase-3 beta isoform X1 [K03083; EC 2.7.11.26]
  GYS1 (112415516): glycogen [starch] synthase, muscle isoform X1 [K00693; EC 2.4.1.11]
  GYS2 (112391784): glycogen [starch] synthase, liver [K00693; EC 2.4.1.11]
  TNF (112395421): tumor necrosis factor [K03156]
  TNFRSF1A (112391694): tumor necrosis factor receptor superfamily member 1A [K03158]
  MAPK8 (112395723): mitogen-activated protein kinase 8 isoform X1 [K04440; EC 2.7.11.24]
  MAPK10 (112412478): mitogen-activated protein kinase 10 isoform X1 [K04440; EC 2.7.11.24]
  MAPK9 (112413113): mitogen-activated protein kinase 9 isoform X1 [K04440; EC 2.7.11.24]
  IKBKB (112413114): inhibitor of nuclear factor kappa-B kinase subunit beta isoform X1 [K07209; EC 2.7.11.10]
  NFKBIA (112411167): NF-kappa-B inhibitor alpha [K04734]
  NFKB1 (112393728): nuclear factor NF-kappa-B p105 subunit isoform X1 [K02580]
  RELA (112402272): transcription factor p65 [K04735]
  NOS3 (112405905): nitric oxide synthase, endothelial [K13242; EC 1.14.13.39]
  PRKCZ (112409910): LOW QUALITY PROTEIN: protein kinase C zeta type [K18952; EC 2.7.11.13]
  TBC1D4 (112405508): TBC1 domain family member 4 isoform X1 [K17902]
  SLC2A4 (112390428): solute carrier family 2, facilitated glucose transporter member 4 isoform X1 [K07191]
  PRKAA1 (112405979): 5'-AMP-activated protein kinase catalytic subunit alpha-1 isoform X1 [K07198; EC 2.7.11.31]
  PRKAA2 (112407082): 5'-AMP-activated protein kinase catalytic subunit alpha-2 [K07198; EC 2.7.11.31]
  PRKAB2 (112412979): 5'-AMP-activated protein kinase subunit beta-2 [K07199]
  PRKAB1 (112408820): 5'-AMP-activated protein kinase subunit beta-1 [K07199]
  PRKAG3 (112411852): 5'-AMP-activated protein kinase subunit gamma-3 [K07200]
  PRKAG2 (112405875): 5'-AMP-activated protein kinase subunit gamma-2 isoform X1 [K07200]
  PRKAG1 (112394236): 5'-AMP-activated protein kinase subunit gamma-1 isoform X1 [K07200]
  ACACB (112397285): acetyl-CoA carboxylase 2 [K01946; EC 6.4.1.2, 6.3.4.14, 2.1.3.15]
  CPT1B (112394647): carnitine O-palmitoyltransferase 1, muscle isoform [K19523; EC 2.3.1.21]
  AGT (112413621): angiotensinogen [K09821]
  SLC27A4 (112411439): long-chain fatty acid transport protein 4 [K08745; EC 6.2.1.-]
  SLC27A1 (112414873): long-chain fatty acid transport protein 1 isoform X1 [K08745; EC 6.2.1.-]
  SLC27A2 (112411034): very long-chain acyl-CoA synthetase isoform X1 [K08746; EC 6.2.1.-, 6.2.1.3]
  SLC27A3 (112401711): long-chain fatty acid transport protein 3 [K08772; EC 6.2.1.-]
  SLC27A5 (112396914): bile acyl-CoA synthetase isoform X1 [K08748; EC 6.2.1.7]
  SLC27A6 (112407783): long-chain fatty acid transport protein 6 [K08749]
  112390457: platelet glycoprotein 4 [K06259]
  112390458: platelet glycoprotein 4-like isoform X1 [K06259]
  PRKCQ (112391120): protein kinase C theta type isoform X1 [K18052; EC 2.7.11.13]
  PRKCD (112400532): protein kinase C delta type isoform X1 [K06068; EC 2.7.11.13]
  PTPA (112411196): serine/threonine-protein phosphatase 2A activator isoform X1 [K17605]
  SREBF1 (112404728): sterol regulatory element-binding protein 1 [K07197]
  IRS2 (112405567): insulin receptor substrate 2 [K07187]
  TRIB3 (112398371): tribbles homolog 3 [K19518]
  PYGM (112402391): glycogen phosphorylase, muscle form isoform X1 [K00688; EC 2.4.1.1]
  PYGB (112404645): glycogen phosphorylase, brain form [K00688; EC 2.4.1.1]
  PYGL (112392859): glycogen phosphorylase, liver form isoform X1 [K00688; EC 2.4.1.1]
  FOXO1 (112406687): forkhead box protein O1 [K07201]
  PCK1 (112403085): phosphoenolpyruvate carboxykinase, cytosolic [GTP] [K01596; EC 4.1.1.32]
  PCK2 (112405031): phosphoenolpyruvate carboxykinase [GTP], mitochondrial isoform X1 [K01596; EC 4.1.1.32]
  G6PC3 (112410110): glucose-6-phosphatase 3 isoform X1 [K01084; EC 3.1.3.9]
  G6PC1 (112400500): glucose-6-phosphatase isoform X1 [K01084; EC 3.1.3.9]
  G6PC2 (112407380): glucose-6-phosphatase 2 [K01084; EC 3.1.3.9]
  SLC2A2 (112392358): solute carrier family 2, facilitated glucose transporter member 2 isoform X1 [K07593]
  NR1H3 (112402081): oxysterols receptor LXR-alpha isoform X1 [K08536]
  NR1H2 (112415480): oxysterols receptor LXR-beta isoform X1 [K08535]
  PPARGC1B (112395181): peroxisome proliferator-activated receptor gamma coactivator 1-beta isoform X1 [K17962]
  MLX (112399806): max-like protein X isoform X1 [K09113]
  MLXIPL (112401145): carbohydrate-responsive element-binding protein isoform X1 [K09113]
  MLXIP (112408761): MLX-interacting protein isoform X1 [K09113]
  CPT1A (112402414): carnitine O-palmitoyltransferase 1, liver isoform isoform X1 [K08765; EC 2.3.1.21]
  PRKCE (112405267): protein kinase C epsilon type isoform X1 [K18050; EC 2.7.11.13]
  PPARGC1A (112400037): peroxisome proliferator-activated receptor gamma coactivator 1-alpha isoform X1 [K07202]
  PPARA (112394582): peroxisome proliferator-activated receptor alpha [K07294]
  PDPK1 (112409350): 3-phosphoinositide-dependent protein kinase 1 isoform X1 [K06276; EC 2.7.11.1]
  PTEN (112399575): phosphatidylinositol 3,4,5-trisphosphate 3-phosphatase and dual-specificity protein phosphatase PTEN [K01110; EC 3.1.3.16, 3.1.3.48, 3.1.3.67]
  OGA (112392948): protein O-GlcNAcase isoform X1 [K15719; EC 3.2.1.169, 2.3.1.48]
  OGT (112408884): UDP-N-acetylglucosamine--peptide N-acetylglucosaminyltransferase 110 kDa subunit isoform X1 [K09667; EC 2.4.1.255]
  SLC2A1 (112399527): solute carrier family 2, facilitated glucose transporter member 1 [K07299]
  GFPT2 (112413395): glutamine--fructose-6-phosphate aminotransferase [isomerizing] 2 isoform X1 [K00820; EC 2.6.1.16]
  GFPT1 (112395126): glutamine--fructose-6-phosphate aminotransferase [isomerizing] 1 [K00820; EC 2.6.1.16]
  CRTC2 (112401723): CREB-regulated transcription coactivator 2 isoform X1 [K16333]
  CREB1 (112395221): cyclic AMP-responsive element-binding protein 1 isoform X1 [K05870]
  CREB3L1 (112402296): cyclic AMP-responsive element-binding protein 3-like protein 1 [K09048]
  CREB3L2 (112397455): cyclic AMP-responsive element-binding protein 3-like protein 2 [K09048]
  CREB3 (112411704): cyclic AMP-responsive element-binding protein 3 [K09048]
  CREB3L3 (112400124): cyclic AMP-responsive element-binding protein 3-like protein 3 [K09048]
  CREB3L4 (112401787): cyclic AMP-responsive element-binding protein 3-like protein 4 isoform X1 [K09048]
  CREB5 (112406282): cyclic AMP-responsive element-binding protein 5 [K09047]

Compounds on the reference map, across all species
Pyruvate; Acetyl-CoA; D-Glucose; UDP-N-acetyl-alpha-D-glucosamine; Malonyl-CoA; D-Fructose 6-phosphate; D-Glucose 6-phosphate; D-Fructose; Fatty acid; Diacylglycerol; N-Acylsphingosine; D-Glucosamine 6-phosphate; Starch; Triacylglycerol; Nitric oxide; O-Acetylcarnitine; Long-chain acyl-CoA; Phosphatidylinositol-3,4,5-trisphosphate; alpha-D-Glucosamine 1-phosphate; (Gal)3 (GlcNAc)4 (Man)3

Related pathways
  Glycolysis / Gluconeogenesis; Fatty acid biosynthesis; Other types of O-glycan biosynthesis; Amino sugar and nucleotide sugar metabolism; mTOR signaling pathway; PI3K-Akt signaling pathway; TNF signaling pathway; Insulin signaling pathway
